1056496.3 (emmamglass/ProbioticsAndWomensHealth): Synthesis and degradation of ketone bodies
Organism: Stutzerimonas nosocomialis
3 reactions and 4 genes.
The model file names no subsystems; reactions are grouped by the subsystem or pathway that their identifiers have in BiGG, VMH, KEGG or MetaCyc, so a group may be only a fragment of its pathway.
Identifiers like psr:PSTAA_0804 are KEGG genes, often of other species, which seem to stand in for this genome's matching genes.

1. 3-Hydroxybutanoate:Nad+ Oxidoreductase, Glyoxysome (rxn34633_c), EC 1.1.1.30
   (R)-3-Hydroxybutanoate + NAD ⇌ Acetoacetate + NADH + H+  (cytosol)
   Genes: psr:PSTAA_0804

2. Acetoacetate Carboxy-Lyase (Acetone-Forming) (rxn00995_c), EC 4.1.1.4
   H+ + Acetoacetate → Acetone + CO2  (cytosol)
   Genes: plp:Ple7327_1006

3. Hydroxymethylglutaryl Coenzyme A Lyase (rxn27937_c), EC 4.1.3.4
   HMG-CoA → Acetyl-CoA + Acetoacetate  (cytosol)
   Genes: ppse:BN5_1319 or ppt:PPS_3032